MapMan bin: Vesicle trafficking > exocytic trafficking > exocytosis regulation > regulatory protein (NERD1)
Species: Zoysia japonica ssp. nagirizaki
Database: MapMan bin assignment (PLAZA 5.0)
Identifier: 22.5.2.3
Parent bin: Vesicle trafficking > exocytic trafficking > exocytosis regulation

Genes assigned to this bin (1):
- Zjn_sc00068.1.g03800.1.sm.mkhc
